Asap3
Organism: Mus musculus (translated from human by orthology)
Evidence: text mining, prediction, high-throughput screens or automatic expansion of pathway diagrams; not curated as such by hand
Identifier: Q5U464
Protein name: Arf-GAP with SH3 domain, ANK repeat and PH domain-containing protein 3

Text-mined or predicted regulation:
Egf (Pro-epidermal growth factor) acts on Asap3 [REACH; PMID 29348842]
E2f1 (Transcription factor E2F1) regulates transcription of Asap3 [PAZAR, DoRothEA confidence D; PMID 21310950]
Transcription factors without a cited paper, each regulates transcription of Asap3: Cebpa, Ctcf, Esr1, Foxa1, Gata3, Hnf4a, Mitf, Sox2, Stat1, Tfap2c, Znf263 [PAZAR, DoRothEA confidence D]; Esr2, Irf9 [ReMap, DoRothEA confidence D]; Tead2 [ARACNe-GTEx, ReMap, DoRothEA confidence C]
Phosphorylation at Tyr733 by Bmx [PhosphoNetworks]; Fyn [PhosphoNetworks]; Yes1 [PhosphoNetworks]